A KEGG organism pathway
Organism: Brucella pseudogrignonensis (Prokaryotes > Bacteria > Alphaproteobacteria > Brucella)
Genes are placed on KEGG's reference pathway by orthology. The organism may not use every step.

Reactions
- 4-Methylcatechol => 2-Hydroxy-5-methyl-cis,cis-muconic semialdehyde. 4-Methylcatechol + Oxygen <=> 2-Hydroxy-5-methyl-cis,cis-muconic semialdehyde (R05295, EC 1.13.11.2). Catalysed by catechol 2,3-dioxygenase: A8A54_03815.
- 2,3-Dihydroxytoluene => 2-Hydroxy-6-keto-2,4-heptadienoate. 2,3-Dihydroxytoluene + Oxygen <=> 2-Hydroxy-6-keto-2,4-heptadienoate (R04089, EC 1.13.11.2). Catalysed by catechol 2,3-dioxygenase: A8A54_03815.

The pathway described above: Xylene degradation - Brucella pseudogrignonensis
KEGG pathway ops00622
Class: Metabolism > Xenobiotics biodegradation and metabolism
